Pathway: Valine, leucine and isoleucine degradation - Gilvimarinus sp. DA14
KEGG pathway gil00280
Organism: Gilvimarinus sp. DA14 (Prokaryotes > Bacteria > other Gammaproteobacteria > Gilvimarinus)
Genes are placed on KEGG's reference pathway by orthology. The organism may not use every step.
Only part of this genome's gene assignments is listed here.
Class: Metabolism > Amino acid metabolism

[Reactions]
  L-Leucine <=> 4-Methyl-2-oxopentanoate. L-Leucine + 2-Oxoglutarate <=> 4-Methyl-2-oxopentanoate + L-Glutamate (R01090, EC 2.6.1.42). Catalysed by branched-chain amino acid aminotransferase: NHM04_07775.
  Enzyme N6-(dihydrolipoyl)lysine => Enzyme N6-(lipoyl)lysine. Enzyme N6-(dihydrolipoyl)lysine + NAD+ <=> Enzyme N6-(lipoyl)lysine + NADH + H+ (R07618, EC 1.8.1.4). Catalysed by dihydrolipoyl dehydrogenase: lpdA (NHM04_00675).
  2-Methylbut-2-enoyl-CoA => (2S,3S)-3-Hydroxy-2-methylbutanoyl-CoA. (2S,3S)-3-Hydroxy-2-methylbutanoyl-CoA <=> 2-Methylbut-2-enoyl-CoA + H2O (R04204, EC 4.2.1.17). Catalysed by 3-hydroxyacyl-CoA dehydrogenase / enoyl-CoA hydratase / 3-hydroxybutyryl-CoA epimerase / enoyl-CoA isomerase: fadB (NHM04_01860).
  (2S,3S)-3-Hydroxy-2-methylbutanoyl-CoA <=> 2-Methylacetoacetyl-CoA. (2S,3S)-3-Hydroxy-2-methylbutanoyl-CoA + NAD+ <=> 2-Methylacetoacetyl-CoA + NADH + H+ (R04203, EC 1.1.1.35). Catalysed by 3-hydroxyacyl-CoA dehydrogenase / enoyl-CoA hydratase / 3-hydroxybutyryl-CoA epimerase / enoyl-CoA isomerase: fadB.
  2-Methylacetoacetyl-CoA => Propanoyl-CoA + Acetyl-CoA. Propanoyl-CoA + Acetyl-CoA <=> CoA + 2-Methylacetoacetyl-CoA (R00927, EC 2.3.1.16). Catalysed by acetyl-CoA acyltransferase: fadA (NHM04_01865).
  Acetyl-CoA <=> Acetoacetyl-CoA. 2 Acetyl-CoA <=> CoA + Acetoacetyl-CoA (R00238, EC 2.3.1.16, 2.3.1.9). Catalysed by acetyl-CoA C-acetyltransferase: NHM04_08035; acetyl-CoA acyltransferase: fadA.
  2-Methylprop-2-enoyl-CoA => (S)-3-Hydroxyisobutyryl-CoA. 2-Methylprop-2-enoyl-CoA + H2O <=> (S)-3-Hydroxyisobutyryl-CoA (R04224, EC 4.2.1.17). Catalysed by 3-hydroxyacyl-CoA dehydrogenase / enoyl-CoA hydratase / 3-hydroxybutyryl-CoA epimerase / enoyl-CoA isomerase: fadB.
  3-Methylcrotonyl-CoA <=> 3-Hydroxyisovaleryl-CoA. 3-Hydroxyisovaleryl-CoA <=> 3-Methylcrotonyl-CoA + H2O (R04137, EC 4.2.1.17). Catalysed by 3-hydroxyacyl-CoA dehydrogenase / enoyl-CoA hydratase / 3-hydroxybutyryl-CoA epimerase / enoyl-CoA isomerase: fadB.
  L-Valine <=> 3-Methyl-2-oxobutanoic acid. L-Valine + 2-Oxoglutarate <=> 3-Methyl-2-oxobutanoic acid + L-Glutamate (R01214, EC 2.6.1.42). Catalysed by branched-chain amino acid aminotransferase: NHM04_07775.
  L-Isoleucine <=> (S)-3-Methyl-2-oxopentanoic acid. L-Isoleucine + 2-Oxoglutarate <=> (S)-3-Methyl-2-oxopentanoic acid + L-Glutamate (R02199, EC 2.6.1.42). Catalysed by branched-chain amino acid aminotransferase: NHM04_07775.
